Organism: Flagellimonas lutaonensis. Proteins placed by automatic annotation (unreviewed entries).

Sub-pathway: L-leucine from 3-methyl-2-oxobutanoate
Step 2 of 4: 3-isopropylmalate dehydratase (EC 4.2.1.33). Genes: leuC (VC82_2915, A0A0D5YW30), VC82_2916 (A0A0D5YX27)
  (2R,3S)-3-isopropylmalate = (2S)-2-isopropylmalate [RHEA:32287]
Step 3 of 4: 3-isopropylmalate dehydrogenase (EC 1.1.1.85). Genes: leuB (VC82_2918, A0A0D5YX87)
  (2R,3S)-3-isopropylmalate + NAD(+) = 4-methyl-2-oxopentanoate + CO2 + NADH [RHEA:32271]
Step 4 of 4: branched-chain-amino-acid transaminase (EC 2.6.1.42). Genes: VC82_493 (A0A0D5YPM4)
  L-valine + 2-oxoglutarate = 3-methyl-2-oxobutanoate + L-glutamate [RHEA:24813]
  L-leucine + 2-oxoglutarate = 4-methyl-2-oxopentanoate + L-glutamate [RHEA:18321]
  L-isoleucine + 2-oxoglutarate = (S)-3-methyl-2-oxopentanoate + L-glutamate [RHEA:24801]

Pathway: L-leucine biosynthesis (amino-acid biosynthesis) in Flagellimonas lutaonensis.
